Variovorax sp. PDNC026
======================

Carbohydrate-active enzymes of this genome, by CAZy family (locus or protein name [GenBank protein]).
Taxonomy ID: 2811425
Lineage: cellular organisms; Bacteria; Pseudomonadati; Pseudomonadota; Betaproteobacteria; Burkholderiales; Comamonadaceae; Variovorax; unclassified Variovorax
Glycoside Hydrolases (GH) in 34 proteins; GlycosylTransferases (GT) in 44 proteins; Carbohydrate Esterases (CE) in 3 proteins; Carbohydrate-Binding Modules (CBM) in 13 proteins

GH3
  JVX96_13100 (NagZ) [QRY34170.1]
  JVX96_05955 [QRY32842.1]
  JVX96_16665 [QRY29746.1]
GH8
  JVX96_19835 (BcsZ) [QRY30331.1]
GH13
  JVX96_22415 (TreS) [QRY30816.1]
  JVX96_08345 [QRY34391.1]
  JVX96_22420 [QRY30817.1]
GH15
  JVX96_10680 [QRY33725.1]
  JVX96_26310 [QRY31536.1]
GH16
  JVX96_18735 [QRY30129.1]
GH23
  JVX96_10710 [QRY33731.1]
  JVX96_27355 [QRY31722.1]
  JVX96_23670 [QRY31050.1]
  JVX96_16870 [QRY29787.1]
GH23+CBM50
  JVX96_20735 [QRY30499.1]
GH24
  JVX96_21000 [QRY30550.1]
  JVX96_24205 [QRY31151.1]
GH73
  JVX96_26570 (FlgJ) [QRY34585.1]
GH77+GH13
  JVX96_22395 [QRY30813.1]
GH102
  JVX96_08815 [QRY33382.1]
  JVX96_04960 [QRY32658.1]
GH103
  JVX96_23350 (MltB) [QRY30992.1]
GH186
  JVX96_22660 [QRY30859.1]
GHnc
  JVX96_32785 [QRY35076.1]
  JVX96_19270 (MltG) [QRY30226.1]
GT2
  JVX96_09570 [QRY33516.1]
  JVX96_19340 [QRY30239.1]
  JVX96_19825 (BcsA) [QRY30329.1]
  JVX96_09540 [QRY33510.1]
  JVX96_06965 [QRY33029.1]
  JVX96_09370 (PgaC) [QRY33478.1]
  JVX96_09610 [QRY33523.1]
  JVX96_09555 [QRY33513.1]
  JVX96_12000 [QRY33962.1]
  JVX96_18075 [QRY30005.1]
  JVX96_08755 [QRY33371.1]
  JVX96_09605 [QRY33522.1]
  JVX96_18760 [QRY30134.1]
  JVX96_10550 (MdoH) [QRY33701.1]
  JVX96_16305 [QRY29681.1]
  JVX96_30630 [QRY34692.1]
GT2+GT2
  JVX96_09600 [QRY34409.1]
GT2+GT4
  JVX96_09495 [QRY33502.1]
GT4
  JVX96_19105 [QRY30197.1]
  JVX96_19125 [QRY34505.1]
  JVX96_09575 [QRY33517.1]
  JVX96_09580 [QRY33518.1]
  JVX96_09585 [QRY33519.1]
GT5
  JVX96_08325 (GlgA) [QRY33291.1]
GT19
  JVX96_17725 (LpxB) [QRY29941.1]
GT20
  JVX96_10675 (OtsA) [QRY33724.1]
GT28
  JVX96_04090 [QRY32493.1]
  JVX96_10320 (MurG) [QRY33655.1]
GT30
  JVX96_14420 [QRY29330.1]
GT35
  JVX96_08320 [QRY33290.1]
GT41
  JVX96_11770 [QRY33921.1]
GT51
  JVX96_10390 (MtgA) [QRY33669.1]
  JVX96_12725 (PbpC) [QRY34101.1]
  JVX96_05930 [QRY32837.1]
  JVX96_05960 [QRY32843.1]
  JVX96_11515 [QRY33873.1]
  JVX96_05620 (PbpC) [QRY34367.1]
GT84+GH189+GH94
  JVX96_12920 [QRY34136.1]
GT104
  JVX96_24650 (EarP) [QRY31229.1]
GT119
  JVX96_10315 (FtsW) [QRY33654.1]
  JVX96_10425 (RodA) [QRY33676.1]
GT121
  JVX96_07405 [QRY33114.1]
GT140
  JVX96_03980 [QRY32471.1]
CE4
  JVX96_31910 (PuuE) [QRY34922.1]
CE4+GH153
  JVX96_09375 (PgaB) [QRY33479.1]
CE11
  JVX96_10350 [QRY33661.1]
CBM32
  JVX96_24295 [QRY31169.1]
CBM48+GH13
  JVX96_22405 (GlgX) [QRY30814.1]
  JVX96_30565 (GlgX) [QRY34679.1]
  JVX96_08340 (GlgB) [QRY33294.1]
  JVX96_22425 (GlgB) [QRY30818.1]
  JVX96_08335 (GlgX) [QRY33293.1]
CBM50
  JVX96_29770 [QRY35496.1]
  JVX96_23565 [QRY31031.1]
  JVX96_04800 [QRY32626.1]
  JVX96_24160 [QRY31143.1]
  JVX96_19190 [QRY30211.1]
CBMnc
  JVX96_08035 [QRY33237.1]